Organism: Capsicum annuum
Source: MapMan bin assignment (PLAZA 5.0)

Genes assigned to this bin (2):
- CAN.G17.3
- CAN.G395.48

MapMan bin: Lipid metabolism > fatty acid biosynthesis > acetyl-CoA carboxylation > polymeric acetyl-CoA carboxylase complex > BC-BCCP-BADC subcomplex > regulatory subunit (BADC)
Identifier: 5.1.3.2.3.3
Parent bin: Lipid metabolism > fatty acid biosynthesis > acetyl-CoA carboxylation > polymeric acetyl-CoA carboxylase complex > BC-BCCP-BADC subcomplex
